Regulatory network of nutrient accumulation

Organism: Arabidopsis lyrata
Source: Plant Reactome R-ALY-9626305

Inferred computationally, by protein orthology, from the curated rice pathway; names of forms and residue numbers follow that pathway's proteins.

Part of: Seed development
Child pathways:
- Starch biosynthesis

Steps (the source gives no order; links and order are inferred where one step's product is used by another):

Step 1: Synthesis of highly branched alpha-glucan
Inputs: a 1,4-alpha-D-glucan
Outputs: a 1,4-alpha-D-glucan
Takes place in: plastid stroma
Enzyme or catalyst: Homologues of SBEIII, 1,4-alpha-glucan branching enzyme activity (EC 2.4.1.18)
Where:
  a 1,4-alpha-D-glucan = (1->4)-alpha-D-glucan
  Homologues of SBEIII = any of LOC9307120, fgenesh1_pm.C_scaffold_4001405
Leads to: step 4, step 2

Step 2: Synthesis of amylose
Inputs: ADP-alpha-D-glucose + a 1,4-alpha-D-glucan
Outputs: ADP + amylose
Takes place in: plastid stroma
Enzyme or catalyst: LOC9327077, alpha-1,4-glucan glucosyltransferase (NDP-glucose donor) activity (EC 2.4.1.242)
Where:
  ADP-alpha-D-glucose = ADP alpha-D-glucoside
Leads to: step 3

Step 3: Conversion of amylose to amylopectin
Inputs: amylose
Outputs: amylopectin
Takes place in: plastid stroma

Step 4: Synthesis of amylopectin
Inputs: a 1,4-alpha-D-glucan
Outputs: amylopectin
Takes place in: plastid stroma
Enzyme or catalyst: DBE, isoamylase activity (EC 3.2.1.68)
Where:
  DBE = any of LOC9317750, LOC9309215

Step 5: Conversion of Rab5a:GDP into Rab5a:GTP
Inputs: Rab5a:GDP [Golgi-associated vesicle] + GTP [cytosol]
Outputs: Rab5a:GTP [Golgi-associated vesicle] + GDP [cytosol]
Positive regulators: GPA3-VPS9a complex [trans-Golgi network membrane]
Where:
  Rab5a:GDP = complex of Homologues of Rab5a, GDP
  Homologues of Rab5a = any of LOC9299599, LOC9304002, fgenesh1_pm.C_scaffold_6001928
  Rab5a:GTP = complex of Homologues of Rab5a, GTP
  GPA3-VPS9a complex = complex of fgenesh1_pm.C_scaffold_4001402, Ghost homologue of VPS9a
Leads to: step 6

Step 6: Physical interaction of GPA3 with Rab5a via VPS9a
Inputs: GPA3-VPS9a complex [trans-Golgi network membrane] + Rab5a:GTP [Golgi-associated vesicle]
Outputs: GPA3-VPS9a-Rab5a:GTP [Golgi-associated vesicle]
Where:
  GPA3-VPS9a-Rab5a:GTP = complex of GPA3-VPS9a complex, Rab5a:GTP

Participating genes (sub-pathways included) (29): Al_scaffold_0001_1171, Al_scaffold_0003_2177, GPT1, LOC9299599, LOC9302908, LOC9304002, LOC9307120, LOC9307942, LOC9309215, LOC9310252, LOC9310561, LOC9314626, LOC9317750, LOC9320357, LOC9321805, LOC9323391, LOC9323395, LOC9324129, LOC9326631, LOC9327077, LOC9328218, LOC9329547, fgenesh1_pm.C_scaffold_1000980, fgenesh1_pm.C_scaffold_4001402, fgenesh1_pm.C_scaffold_4001405, fgenesh1_pm.C_scaffold_6001928, fgenesh2_kg.8__1063__AT5G51820.1, fgenesh2_kg.8__698__AT5G48300.1, scaffold_601807.1